Coenzyme F0 biosynthesis in Nocardia wallacei

Class: Cofactor biosynthesis. Proteins placed by automatic annotation (unreviewed entries).

Member: 5-amino-6-(D-ribitylamino)uracil--L-tyrosine 4-hydroxyphenyl transferase (EC 2.5.1.147); 7,8-didemethyl-8-hydroxy-5-deazariboflavin synthase (EC 4.3.1.32). Genes: NWFMUON74_12070 (A0A7G1KEH4)
  5-amino-6-(D-ribitylamino)uracil + L-tyrosine + S-adenosyl-L-methionine = 5-amino-5-(4-hydroxybenzyl)-6-(D-ribitylimino)-5,6-dihydrouracil + 2-iminoacetate + 5'-deoxyadenosine + L-methionine + H(+) [RHEA:55200]
  5-amino-5-(4-hydroxybenzyl)-6-(D-ribitylimino)-5,6-dihydrouracil + S-adenosyl-L-methionine = 7,8-didemethyl-8-hydroxy-5-deazariboflavin + 5'-deoxyadenosine + L-methionine + NH4(+) + H(+) [RHEA:55204]
